Lipoprotein biosynthesis (diacylglyceryl transfer) in [Clostridium] polysaccharolyticum

Class: Protein modification. Proteins placed by automatic annotation (unreviewed entries).

Member: phosphatidylglycerol--prolipoprotein diacylglyceryl transferase (EC 2.5.1.145). Genes: lgt (SAMN04487772_10147, A0A1H9Y0V2)
  L-cysteinyl-[prolipoprotein] + a 1,2-diacyl-sn-glycero-3-phospho-(1'-sn-glycerol) = an S-1,2-diacyl-sn-glyceryl-L-cysteinyl-[prolipoprotein] + sn-glycerol 1-phosphate + H(+) [RHEA:56712]
